Phospholipid metabolism in Polystyrenella longa

Class: Lipid metabolism. Proteins placed by automatic annotation (unreviewed entries).

Member: acyl phosphate:glycerol-3-phosphate acyltransferase (EC 2.3.1.275). Genes: plsY (Pla110_31220, A0A518CQ84)
  an acyl phosphate + sn-glycerol 3-phosphate = a 1-acyl-sn-glycero-3-phosphate + phosphate [RHEA:34075]
Member: phosphate acyltransferase (EC 2.3.1.274). Genes: plsX (Pla110_18880, A0A518CLV3)
  a fatty acyl-[ACP] + phosphate = an acyl phosphate + holo-[ACP] [RHEA:42292]
